# Sulfur relay system - Pseudomonas moorei
KEGG pathway pmor04122
Organism: Pseudomonas moorei (Prokaryotes > Bacteria > other Gammaproteobacteria > Pseudomonas)
Genes are placed on KEGG's reference pathway by orthology. The organism may not use every step.
Class: Genetic Information Processing > Folding, sorting and degradation

Interactions and regulation (reference wiring, genes placed by orthology):
* PMm318_A21670 [iscS]/PMm318_A29350 [iscS] activates PMm318_A08860 [TST]/PMm318_A16770 [TST].
* PMm318_A21670 [iscS]/PMm318_A29350 [iscS] activates tusA/PMm318_A25430 [tusA].
* tusA/PMm318_A25430 [tusA] activates tusD.
* tusD activates tusC and PMm318_A51120 [tusE].
* PMm318_A51120 [tusE] activates mnmA by binding.
* moaD binds PMm318_A02870 [moeB].
* moaD activates moaE.
* PMm318_A21670 [iscS]/PMm318_A29350 [iscS] activates PMm318_A02870 [moeB].
* tusB activates tusC.
* PMm318_A21670 [iscS]/PMm318_A29350 [iscS] activates thiI.

Genes:
* PMm318_A21670: IscS subfamily cysteine desulfurase [K04487; EC 2.8.1.7]
* PMm318_A29350: aminotransferase class V-fold PLP-dependent enzyme [K04487; EC 2.8.1.7]
* PMm318_A08860: sulfurtransferase [K01011; EC 2.8.1.1, 2.8.1.2]
* PMm318_A16770: hypothetical protein [K01011; EC 2.8.1.1, 2.8.1.2]
* PMm318_A25430: sulfurtransferase TusA family protein [K04085; EC 2.8.1.-]
* tusA (PMm318_A29890): (GenBank) sulfurtransferase TusA [K04085; EC 2.8.1.-]
* tusB (PMm318_A51110): (GenBank) sulfurtransferase complex subunit TusB [K07237]
* tusC (PMm318_A51100): (GenBank) sulfurtransferase complex subunit TusC [K07236]
* tusD (PMm318_A51090): (GenBank) sulfurtransferase complex subunit TusD [K07235; EC 2.8.1.-]
* [EC:2.8.1.-]
* PMm318_A51120: TusE/DsrC/DsvC family sulfur relay protein [K11179; EC 2.8.1.-]
* mnmA (PMm318_A51330): (GenBank) tRNA 2-thiouridine(34) synthase MnmA [K00566; EC 2.8.1.13]
* moaE (PMm318_A01760): (GenBank) molybdopterin synthase catalytic subunit MoaE [K03635; EC 2.8.1.12]
* moaA_1 (PMm318_A27070): (GenBank) GTP 3',8-cyclase MoaA [K03639; EC 4.1.99.22]
* moaA_2 (PMm318_A47490): (GenBank) GTP 3',8-cyclase MoaA [K03639; EC 4.1.99.22]
* moaD (PMm318_A01770): (GenBank) molybdopterin converting factor subunit 1 [K03636]
* PMm318_A02870: molybdopterin-synthase adenylyltransferase MoeB [K21029; EC 2.7.7.80]
* moaC (PMm318_A01780): (GenBank) cyclic pyranopterin monophosphate synthase MoaC [K03637; EC 4.6.1.17]
* moaB (PMm318_A28990): (GenBank) molybdenum cofactor biosynthesis protein [K03638; EC 2.7.7.75]
* thiI (PMm318_A14990): (GenBank) tRNA 4-thiouridine(8) synthase ThiI [K03151; EC 2.8.1.4]
* thiS (PMm318_A08740): (GenBank) sulfur carrier protein ThiS [K03154]
